Organism: Oryza glaberrima
Source: OglaberrimaCyc enzyme list, placed on PMN pathways by enzyme name (computationally predicted pathway/genome database)

Reaction steps:
1. sucrose + UDP + H+ => UDP-α-D-glucose + β-D-fructofuranose (EC 2.4.1.13)
   enzyme: sucrose synthase, encoded by ORGLA04G0039800, ORGLA03G0193200, ORGLA03G0160700, ORGLA08G0055000, ORGLA07G0171100, ORGLA02G0336200, ORGLA06G0055900
2. UDP-α-D-glucose + diphosphate <=> α-D-glucopyranose 1-phosphate + UTP + H+ (EC 2.7.7.64, 2.7.7.9)
   no enzyme is linked to this step in the database
3. α-D-glucopyranose 1-phosphate <=> D-glucopyranose 6-phosphate (EC 5.4.2.2)
   enzyme: phosphoglucomutase, encoded by ORGLA10G0037600, ORGLA03G0293900, ORGLA07G0109700
4. α-D-glucose 6-phosphate <=> β-D-fructofuranose 6-phosphate (EC 5.3.1.9)
   enzyme: glucose-6-phosphate isomerase, encoded by ORGLA03G0329800, ORGLA08G0157900, ORGLA06G0092500
5. β-D-fructofuranose + ATP => H+ + β-D-fructofuranose 6-phosphate + ADP (EC 2.7.1.4)
   enzyme: fructokinase, encoded by ORGLA03G0235700, ORGLA08G0003600, ORGLA06G0079900, ORGLA01G0341700, ORGLA01G0312700
   follows step 1

Genes (18): ORGLA04G0039800, ORGLA03G0193200, ORGLA03G0160700, ORGLA08G0055000, ORGLA07G0171100, ORGLA02G0336200, ORGLA06G0055900, ORGLA10G0037600, ORGLA03G0293900, ORGLA07G0109700, ORGLA03G0329800, ORGLA08G0157900, ORGLA06G0092500, ORGLA03G0235700, ORGLA08G0003600, ORGLA06G0079900, ORGLA01G0341700, ORGLA01G0312700

The pathway described above is: sucrose degradation II (sucrose synthase)

Identifier: PWY-3801
Pathway class: Sucrose Degradation
Linked pathways: β-D-fructofuranose 6-phosphate -> glycolysis II (from fructose 6-phosphate)
Expected taxonomic range: Cyanobacteriota; Viridiplantae
Evidence in the reference record: experimental

Summary (from the reference record of this pathway):
Oxygen deprivation is a primary stress in plants subjected to flooding. Under low oxygen tensions, plants modify several aspects of their metabolism, in particular by shifting from respiratory to fermentative energy production. Increased activity of the ethanol fermentation pathway from pyruvate allows reoxidation of NADH produced in glycolysis, thus enabling the plant to generate ATP independent of oxidative phosphorylation [PMID 11787018]. Anaerobic treatment of maize seedling was shown to drastically alter the profile of total protein synthesis. In an anaerobic environment 20 proteins, which account for more than 70% of the total translation, are selectively synthesized [PMID 7418006]. Most of the anaerobic proteins identified were found to be enzymes of glycolysis or sugar-phosphate metabolism: sucrose synthase, aldolase, pyruvate decarboxylase, enolase, glucose-6-phosphate isomerase, glyceraldehyde-3-phosphate dehydrogenase, alcohol dehydrogenase [PMID 12509333]. Under anaerobic conditions, sucrose is mobilized from several other pathways to enter glycolysis via its conversion to glucose and fructose. Whereas in an aerobic environment the end-product of glycolysis: pyruvate, is metabolized into acetyl-CoA and carbon dioxide, under anaerobic conditions, pyruvate is metabolized to form either lactate or ethanol. Evidence suggests that the reduction of pyruvate to lactate by lactate dehydrogenase is a minor pathway. Indeed, the lowering of pH concomitant to lactate accumulation is likely to switch off lactate production whilst activating pyruvate decarboxylase involved in the conversion of pyruvate to acetaldehyde, in turn metabolized to ethanol by alcohol dehydrogenase.
